Hydrogen sulfide biosynthesis in Paludibacterium purpuratum

Class: Sulfur metabolism. Proteins placed by automatic annotation (unreviewed entries).

Sub-pathway: sulfite from sulfate
Step 1 of 3: sulfate adenylyltransferase (EC 2.7.7.4). Genes: cysN (DFP86_1175, A0A4R7AWS2), cysD (DFP86_1174, A0A4R7AZC2)
  sulfate + ATP + H(+) = adenosine 5'-phosphosulfate + diphosphate [RHEA:18133]
Step 2 of 3: adenylyl-sulfate kinase (EC 2.7.1.25). Genes: cysC (DFP86_12043, A0A4R7AXS5)
  adenosine 5'-phosphosulfate + ATP = 3'-phosphoadenylyl sulfate + ADP + H(+) [RHEA:24152]
